A KEGG organism pathway
Organism: Brevundimonas vancanneytii (Prokaryotes > Bacteria > Alphaproteobacteria > Brevundimonas)
Derived from the reference map by orthology, which does not show that the pathway is active here.

Reactions
L-Glutamate => L-Glutamyl 5-phosphate. ATP + L-Glutamate <=> ADP + L-Glutamyl 5-phosphate (R00239, EC 2.7.2.11). Catalysed by glutamate 5-kinase: proB (NCTC9239_03082).
L-Glutamyl 5-phosphate => L-Glutamate 5-semialdehyde. L-Glutamate 5-semialdehyde + Orthophosphate + NADP+ <=> L-Glutamyl 5-phosphate + NADPH + H+ (R03313, EC 1.2.1.41). Catalysed by glutamate-5-semialdehyde dehydrogenase: proA (NCTC9239_03083).

The pathway described above: Carbapenem biosynthesis - Brevundimonas vancanneytii
KEGG pathway bvy00332
Class: Metabolism > Biosynthesis of other secondary metabolites
